Pathway: Quorum sensing - Pseudomonas hormoni
KEGG pathway phom02024
Organism: Pseudomonas hormoni (Prokaryotes > Bacteria > other Gammaproteobacteria > Pseudomonas)
Genes are placed on KEGG's reference pathway by orthology. The organism may not use every step.
Only part of this genome's gene assignments is listed here.
Class: Cellular Processes > Cellular community - prokaryotes

Interactions and regulation (reference wiring, genes placed by orthology)
  Key: -> activation, -| inhibition, => induced expression, =| repressed expression, --- binding, -+- dissociation, ..> indirect effect, -/- lost interaction, ... state change.
  KJF94_12985 [qseC]/KJF94_17545 [qseC] -> KJF94_12980 [qseB]/KJF94_17550 [qseB]; KJF94_05465 [kdpE]/KJF94_19745 [kdpE] (phosphorylation)
  crp/KJF94_03950 [crp]/KJF94_27485 [crp] => zur

Genes
  ribA (KJF94_23190): GTP cyclohydrolase II [K01497; EC 3.5.4.25]
  KJF94_16225: 3-deoxy-7-phosphoheptulonate synthase [K01626; EC 2.5.1.54]
  KJF94_19125: long-chain-fatty-acid---CoA ligase [K01897; EC 6.2.1.3]
  fadD1 (KJF94_19880): long-chain-fatty-acid---CoA ligase [K01897; EC 6.2.1.3]
  fadD2 (KJF94_19885): long-chain-fatty-acid---CoA ligase [K01897; EC 6.2.1.3]
  KJF94_03220: branched-chain amino acid ABC transporter substrate-binding protein [K01999]
  KJF94_14230: ABC transporter substrate-binding protein [K01999]
  KJF94_02275: ABC transporter permease [K02053]
  KJF94_16395: ABC transporter permease [K02054]
  KJF94_17825: ABC transporter substrate-binding protein [K02055]
  secA (KJF94_20340): preprotein translocase subunit SecA [K03070; EC 7.4.2.8]
  secB (KJF94_28225): protein-export chaperone SecB [K03071]
  secE (KJF94_23620): preprotein translocase subunit SecE [K03073]
  secG (KJF94_00430): preprotein translocase subunit SecG [K03075]
  secY (KJF94_23455): preprotein translocase subunit SecY [K03076]
  ffh (KJF94_02170): signal recognition particle protein [K03106; EC 3.6.5.4]
  ftsY (KJF94_24805): signal recognition particle-docking protein FtsY [K03110]
  yajC (KJF94_01875): preprotein translocase subunit YajC [K03210]
  yidC (KJF94_26550): membrane protein insertase YidC [K03217]
  hfq (KJF94_29250): host factor-I protein [K03666]
  KJF94_12985: sensor histidine kinase N-terminal domain-containing protein [K07645; EC 2.7.13.3]
  KJF94_17545: sensor histidine kinase N-terminal domain-containing protein [K07645; EC 2.7.13.3]
  KJF94_12980: response regulator [K07666]
  KJF94_17550: response regulator [K07666]
  KJF94_05465: response regulator [K07667]
  KJF94_19745: response regulator [K07667]
  zur (KJF94_26860): Fur family transcriptional regulator, zinc uptake regulator [K09823]
  KJF94_03950: cyclic nucleotide-binding domain-containing protein [K10914]
  crp (KJF94_23750): cAMP-activated global transcriptional regulator CRP [K10914]
  KJF94_27485: Crp/Fnr family transcriptional regulator [K10914]
  ribD (KJF94_23230): diaminohydroxyphosphoribosylaminopyrimidine deaminase / 5-amino-6-(5-phosphoribosylamino)uracil reductase [K11752; EC 3.5.4.26, 1.1.1.193]
